Mitochondrial pyruvate metabolism

Organism: Brassica juncea
Source: Plant Reactome R-BJU-1119351; GO: pyruvate catabolic process (GO:0042867)

Inferred computationally, by protein orthology, from the curated rice pathway; names of forms and residue numbers follow that pathway's proteins.

Parent pathway: Generation of precursor metabolites and energy

Steps:

Step 1. pyruvate + CoA-SH + NAD+ => acetyl-CoA + CO2 + NADH + H+
PYR + CoA-SH + NAD+ => Ac-CoA + CO2 + NADH + H+
Takes place in: mitochondrial matrix
Catalyst: PDH complex, obsolete pyruvate dehydrogenase activity
Where:
  PYR = pyruvate
  CoA-SH = coenzyme A(4-)
  Ac-CoA = acetyl-CoA(4-)
  PDH complex = complex of 12 LPD E3:FAD complex, 20 PDH E1 heterotetramer, 20 PDH E2 trimer
  LPD E3:FAD complex = complex of FAD, Homologues of LPDE3-1 (LOC_OS01G22520.1)
  Homologues of LPDE3-1 (LOC_OS01G22520.1) = any of LPDE3-1 (LOC_OS01G22520.1) (BjuB04g02460S), LPDE3-1 (LOC_OS01G22520.1) (BjuA06g37850S), LPDE3-1 (LOC_OS01G22520.1) (BjuB01g11100S), LPDE3-1 (LOC_OS01G22520.1) (BjuA05g28030S)
  PDH E1 heterotetramer = complex of 2 Ghost homologue of PDHE1A, 2 Ghost homologue of PDHE1B, 2 FAD
  PDH E2 trimer = complex of 3 Ghost homologue of PDHE2
Leads on, in another pathway, to: oxaloacetate + acetyl-CoA + H2O => citrate + CoA-SH (in TCA cycle (plant))

Genes (4): BjuA05g28030S, BjuA06g37850S, BjuB01g11100S, BjuB04g02460S